A KEGG organism pathway
Organism: Comamonas squillarum (Prokaryotes > Bacteria > Betaproteobacteria > Comamonas)
Derived from the reference map by orthology, which does not show that the pathway is active here.
Only part of this genome's gene assignments is listed here.

[Reaction sequence 1]
Step 1: D-Glucose 1-phosphate => dTDP-glucose. dTTP + D-Glucose 1-phosphate <=> Diphosphate + dTDP-glucose (R02328, EC 2.7.7.24). Catalysed by glucose-1-phosphate thymidylyltransferase: rfbA (N4T19_13080).
Step 2: dTDP-glucose => dTDP-4-oxo-6-deoxy-D-glucose. dTDP-glucose <=> dTDP-4-oxo-6-deoxy-D-glucose + H2O (R06513, EC 4.2.1.46). Catalysed by dTDP-glucose 4,6-dehydratase: rfbB (N4T19_13090).
Step 3: dTDP-4-oxo-6-deoxy-D-glucose <=> dTDP-4-dehydro-beta-L-rhamnose (R06514, EC 5.1.3.13). Catalysed by dTDP-4-dehydrorhamnose 3,5-epimerase: rfbC (N4T19_13075).
Step 4: dTDP-4-dehydro-beta-L-rhamnose => dTDP-L-rhamnose. dTDP-L-rhamnose + NADP+ <=> dTDP-4-dehydro-beta-L-rhamnose + NADPH + H+ (R02777, EC 1.1.1.133). Catalysed by dTDP-4-dehydrorhamnose reductase: rfbD (N4T19_13085).

Name of this pathway: Polyketide sugar unit biosynthesis - Comamonas squillarum
KEGG pathway csqu00523
Class: Metabolism > Metabolism of terpenoids and polyketides

[Modules complete in this genome]
dTDP-L-Rha biosynthesis, Glc-1P => dTDP-L-Rha (M00793)
